# DNA damage response > mismatch repair (MMR) > MLH1-PMS1 heterodimer > component MLH1

Organism: Oropetium thomaeum
Source: MapMan bin assignment (PLAZA 5.0)

Genes assigned to this bin (1):
- Ot_Chr3_g07372

Identifier: 14.7.2.1
Parent bin: DNA damage response > mismatch repair (MMR) > MLH1-PMS1 heterodimer
